A KEGG organism pathway
Organism: Dendroctonus ponderosae (mountain pine beetle) (Eukaryotes > Animals > Insects > Coleoptera)
Genes are placed on KEGG's reference pathway by orthology. The organism may not use every step.

Reaction sequence 1
1. Acetyl-CoA + Oxaloacetate <=> Citrate. Citrate + CoA <=> Acetyl-CoA + H2O + Oxaloacetate (R00351, EC 2.3.3.1). Catalysed by citrate synthase: kdn (109540322).
2. Citrate <=> Isocitrate. Citrate <=> cis-Aconitate + H2O (R01325, EC 4.2.1.3). Catalysed by aconitate hydratase: 109541686, 109545301. Then: Isocitrate <=> cis-Aconitate + H2O (R01900, EC 4.2.1.3). Catalysed by aconitate hydratase: 109541686, 109545301. Alternatively: Citrate <=> Isocitrate (R01324, EC 4.2.1.3). Catalysed by aconitate hydratase: 109541686, 109545301.
3. Isocitrate => 2-Oxoglutarate. Isocitrate + NADP+ <=> Oxalosuccinate + NADPH + H+ (R01899, EC 1.1.1.42). Catalysed by isocitrate dehydrogenase: 109535539, 109539869, 125504113, 125504706. Then: Oxalosuccinate <=> 2-Oxoglutarate + CO2 (R00268, EC 1.1.1.42). Catalysed by isocitrate dehydrogenase: 109535539, 109539869, 125504113, 125504706. Alternatively: Isocitrate + NADP+ <=> 2-Oxoglutarate + CO2 + NADPH + H+ (R00267, EC 1.1.1.42). Catalysed by isocitrate dehydrogenase: 109535539, 109539869, 125504113, 125504706. Alternatively: Isocitrate + NAD+ <=> 2-Oxoglutarate + CO2 + NADH + H+ (R00709, EC 1.1.1.41). Catalysed by isocitrate dehydrogenase (NAD+): Idh3g (109533826), 109542408, Idh3a (109542884), Idh3b (109545576).
4. 2-Oxoglutarate + Enzyme N6-(lipoyl)lysine => [Dihydrolipoyllysine-residue succinyltransferase] S-succinyldihydrolipoyllysine. 2-Oxoglutarate + Thiamin diphosphate <=> 3-Carboxy-1-hydroxypropyl-ThPP + CO2 (R00621, EC 1.2.4.2). Catalysed by 2-oxoglutarate dehydrogenase E1 component: 109538591, 109539873, 125503943. Then: 3-Carboxy-1-hydroxypropyl-ThPP + Enzyme N6-(lipoyl)lysine <=> [Dihydrolipoyllysine-residue succinyltransferase] S-succinyldihydrolipoyllysine + Thiamin diphosphate (R03316, EC 1.2.4.2). Catalysed by 2-oxoglutarate dehydrogenase E1 component: 109538591, 109539873, 125503943. Alternatively: 2-Oxoglutarate + Enzyme N6-(lipoyl)lysine <=> [Dihydrolipoyllysine-residue succinyltransferase] S-succinyldihydrolipoyllysine + CO2 (R01700, EC 1.2.4.2). Catalysed by 2-oxoglutarate dehydrogenase E1 component: 109538591, 109539873, 125503943.
5. [Dihydrolipoyllysine-residue succinyltransferase] S-succinyldihydrolipoyllysine <=> Succinyl-CoA + Enzyme N6-(dihydrolipoyl)lysine. Succinyl-CoA + Enzyme N6-(dihydrolipoyl)lysine <=> CoA + [Dihydrolipoyllysine-residue succinyltransferase] S-succinyldihydrolipoyllysine (R02570, EC 2.3.1.61). Catalysed by 2-oxoglutarate dehydrogenase E2 component (dihydrolipoamide succinyltransferase): 109542586.
6. Enzyme N6-(dihydrolipoyl)lysine <=> Enzyme N6-(lipoyl)lysine. Enzyme N6-(dihydrolipoyl)lysine + NAD+ <=> Enzyme N6-(lipoyl)lysine + NADH + H+ (R07618, EC 1.8.1.4). Catalysed by dihydrolipoyl dehydrogenase: 109543161.
7. Succinyl-CoA <=> Succinate. GTP + Succinate + CoA <=> GDP + Orthophosphate + Succinyl-CoA (R00432, EC 6.2.1.4). Catalysed by succinyl-CoA synthetase alpha subunit: 109540887, 109542783; succinyl-CoA synthetase beta subunit: 109538553, ScsbetaG (109541046), 125503915. Alternatively: ITP + Succinate + CoA <=> IDP + Orthophosphate + Succinyl-CoA (R00727, EC 6.2.1.4). Catalysed by succinyl-CoA synthetase alpha subunit: 109540887, 109542783; succinyl-CoA synthetase beta subunit: 109538553, ScsbetaG, 125503915.
8. Succinate <=> Fumarate. Quinone + Succinate <=> Hydroquinone + Fumarate (R02164, EC 1.3.5.1). Catalysed by succinate dehydrogenase (ubiquinone) flavoprotein subunit: 109536492, SdhA (109536623); succinate dehydrogenase (ubiquinone) iron-sulfur subunit: SdhB (109545569), 109546577; succinate dehydrogenase (ubiquinone) cytochrome b560 subunit: 109541493; succinate dehydrogenase (ubiquinone) membrane anchor subunit: SdhD (109540617).
9. Fumarate <=> (S)-Malate. (S)-Malate <=> Fumarate + H2O (R01082, EC 4.2.1.2). Catalysed by fumarate hydratase, class II: 109546688.
10. (S)-Malate <=> Oxaloacetate. (S)-Malate + NAD+ <=> Oxaloacetate + NADH + H+ (R00342, EC 1.1.1.37). Catalysed by malate dehydrogenase: Mdh1 (109544302); malate dehydrogenase: 109535074, 109535207, 109535522, 109544642, Mdh2 (109546794).

Reaction sequence 2
1. Pyruvate + Thiamin diphosphate => 2-(alpha-Hydroxyethyl)thiamine diphosphate. Pyruvate + Thiamin diphosphate <=> 2-(alpha-Hydroxyethyl)thiamine diphosphate + CO2 (R00014, EC 1.2.4.1). Catalysed by pyruvate dehydrogenase E1 component subunit alpha: 109535401, 109546449; pyruvate dehydrogenase E1 component subunit beta: Pdhb (109543900).
2. 2-(alpha-Hydroxyethyl)thiamine diphosphate + Enzyme N6-(lipoyl)lysine <=> [Dihydrolipoyllysine-residue acetyltransferase] S-acetyldihydrolipoyllysine + Thiamin diphosphate (R03270, EC 1.2.4.1). Catalysed by pyruvate dehydrogenase E1 component subunit alpha: 109535401, 109546449; pyruvate dehydrogenase E1 component subunit beta: Pdhb.
3. [Dihydrolipoyllysine-residue acetyltransferase] S-acetyldihydrolipoyllysine <=> Acetyl-CoA + Enzyme N6-(dihydrolipoyl)lysine. Acetyl-CoA + Enzyme N6-(dihydrolipoyl)lysine <=> CoA + [Dihydrolipoyllysine-residue acetyltransferase] S-acetyldihydrolipoyllysine (R02569, EC 2.3.1.12). Catalysed by pyruvate dehydrogenase E2 component (dihydrolipoyllysine-residue acetyltransferase): 109544598.
Alternative to steps 1-3: Pyruvate => Acetyl-CoA. Pyruvate + CoA + NAD+ <=> Acetyl-CoA + CO2 + NADH + H+ (R00209, EC 1.2.1.104). Catalysed by pyruvate dehydrogenase E1 component subunit alpha: 109535401, 109546449; pyruvate dehydrogenase E1 component subunit beta: Pdhb; dihydrolipoyl dehydrogenase: 109543161; pyruvate dehydrogenase E2 component (dihydrolipoyllysine-residue acetyltransferase): 109544598.
4. Enzyme N6-(dihydrolipoyl)lysine <=> Enzyme N6-(lipoyl)lysine. Reaction R07618 (109543161), as in step 6 of reaction sequence 1.

Further reactions
Acetyl-CoA + Oxaloacetate <=> Citrate. ATP + Citrate + CoA <=> ADP + Orthophosphate + Acetyl-CoA + Oxaloacetate (R00352, EC 2.3.3.8). Catalysed by ATP citrate (pro-S)-lyase: 109541269.
Oxaloacetate => Phosphoenolpyruvate. GTP + Oxaloacetate <=> GDP + Phosphoenolpyruvate + CO2 (R00431, EC 4.1.1.32). Catalysed by phosphoenolpyruvate carboxykinase (GTP): 109533666.
Oxaloacetate => Phosphoenolpyruvate. ITP + Oxaloacetate <=> IDP + Phosphoenolpyruvate + CO2 (R00726, EC 4.1.1.32). Catalysed by phosphoenolpyruvate carboxykinase (GTP): 109533666.
Pyruvate => Oxaloacetate. ATP + Pyruvate + HCO3- <=> ADP + Orthophosphate + Oxaloacetate (R00344, EC 6.4.1.1). Catalysed by pyruvate carboxylase: 109533042.

Name of this pathway: Citrate cycle (TCA cycle) - Dendroctonus ponderosae (mountain pine beetle)
KEGG pathway dpa00020
Class: Metabolism > Carbohydrate metabolism

Modules complete in this genome
Citrate cycle, first carbon oxidation, oxaloacetate => 2-oxoglutarate (M00010)
Citrate cycle, second carbon oxidation, 2-oxoglutarate => oxaloacetate (M00011)
Gluconeogenesis, oxaloacetate => fructose-6P (M00003)
Citrate cycle (TCA cycle, Krebs cycle) (M00009)
Pyruvate oxidation, pyruvate => acetyl-CoA (M00307)
